EMBL GEMs Loktanella atrilutea DSM 29326: Alternate Carbon Metabolism
Organism: Loktanella atrilutea DSM 29326
95 reactions and 81 genes.
The model file names no subsystems; reactions are grouped by the subsystem or pathway that their identifiers have in BiGG, VMH, KEGG or MetaCyc, so a group may be only a fragment of its pathway.

reaction | equation | compartment | EC | gene rule | PMID
2-dehydro-D-gluconate reductase (NADH) | H+ + NADH + 2-Dehydro-D-gluconate -> D-Gluconate + NAD+ | cytosol | - | WP_072855318.1 or WP_072858492.1 | -
5-dehydro-D-gluconate reductase | 5-Dehydro-D-gluconate + H+ + NADPH <-> D-Gluconate + NADP+ | cytosol | 1.1.1.69 | WP_072857367.1 | -
Gluconokinase | ATP + D-Gluconate -> 6-Phospho-D-gluconate + ADP + H+ | cytosol | 2.7.1.12 | WP_084114150.1 | -
2-dehydro-D-gluconate reductase (NADPH) | H+ + NADPH + 2-Dehydro-D-gluconate -> D-Gluconate + NADP+ | cytosol | 1.1.1.215 | WP_072855318.1 or WP_072858492.1 | -
Arabinose-5-phosphate isomerase | D-Ribulose 5-phosphate <-> D-Arabinose 5-phosphate | cytosol | 5.3.1.13 | WP_072858850.1 | -
N-acetylmuramate 6-phosphate hydrolase | N-acetylmuramate 6-phosphate + H2O -> N-Acetyl-D-glucosamine 6-phosphate + D-Lactate | cytosol | 4.2.1.126 | WP_072858246.1 | -
N-acetylglucosamine-6-phosphate deacetylase | N-Acetyl-D-glucosamine 6-phosphate + H2O -> Acetate + D-Glucosamine 6-phosphate | cytosol | 3.5.1.25 | WP_072858242.1 | -
Alcohol dehydrogenase (glycerol) | D-Glyceraldehyde + H+ + NADH <-> Glycerol + NAD+ | cytosol | 1.1.1.72 | WP_072857782.1 | -
Glycerol kinase | ATP + Glycerol -> ADP + Glycerol 3-phosphate + H+ | cytosol | 2.7.1.30 | WP_072856420.1 | -
Glycerol-3-phosphate dehydrogenase (NADP) | Glycerol 3-phosphate + NADP+ <-> Dihydroxyacetone phosphate + H+ + NADPH | cytosol | 1.1.1.94 | WP_072857043.1 | -
Aldehyde dehydrogenase (phenylacetaldehyde, NAD) | H2O + NAD+ + Phenylacetaldehyde <-> 2 H+ + NADH + Phenylacetic acid | cytosol | 1.2.1.5 | - | -
Phenylacetate-CoA ligase | ATP + CoA + Phenylacetic acid -> AMP + Phenylacetyl-CoA + Diphosphate | cytosol | 6.2.1.30 | WP_072857945.1 | -
Aldehyde dehydrogenase (propanal, NADP) | H2O + NADP+ + Propanal -> 2 H+ + NADPH + Propionate (n-C3:0) | cytosol | - | WP_072857982.1 | -
Acetate-CoA ligase (ADP-forming) | ATP + CoA + Propionate (n-C3:0) -> ADP + Phosphate + Propanoyl-CoA | cytosol | 6.2.1.13 | WP_072856583.1 | -
Pyruvate synthase | 2-Oxobutanoate + CoA + Ferredoxin (oxidized form 4:2) <-> CO2 + H+ + Propanoyl-CoA + Ferredoxin (reduced form 4:2) | cytosol | - | - | -
Aldehyde dehydrogenase (butanal, NAD) | Butanal + H2O + NAD+ -> Butyrate (n-C4:0) + 2 H+ + NADH | cytosol | - | WP_072857982.1 | -
Altronate hydrolase | D-Altronate -> 2-Dehydro-3-deoxy-D-gluconate + H2O | cytosol | 4.2.1.7 | WP_072857317.1 | -
2-dehydro-3-deoxygluconokinase | 2-Dehydro-3-deoxy-D-gluconate + ATP -> 2-Dehydro-3-deoxy-D-gluconate 6-phosphate + ADP + H+ | cytosol | 2.7.1.45 | WP_072857308.1 | -
L-fucose isomerase | D Arabinose <-> D-Ribulose | cytosol | 5.3.1.3 | WP_072857041.1 | -
3,5-cyclic-nucleotide phosphodiesterase | H2O + Cyclic diguanosine monophosphate -> H+ + 5-Phosphoguanylyl(3->5)guanosine | cytosol | - | WP_072855557.1 or WP_072855717.1 or WP_072855797.1 or WP_072857816.1 or WP_072858375.1 | -
Cytidine hydrolase | Cytidine + H2O -> Cytosine + D-Ribose | cytosol | 3.2.2.8 | WP_072855661.1 | -
Ribokinase | ATP + D-Ribose -> ADP + H+ + Alpha-D-Ribose 5-phosphate | cytosol | 2.7.1.15 | WP_072856835.1 | -
Phosphopentomutase | Alpha-D-Ribose 1-phosphate <-> Alpha-D-Ribose 5-phosphate | cytosol | 5.4.2, 5.4.2.2, 5.4.2.7 | WP_072856445.1 or WP_072857492.1 | -
2,4-dihydroxyhept-2-ene-1,7-dioic acid aldolase | 2,4-Dihydroxyhept-2-enedioate -> Pyruvate + Succinic semialdehyde | cytosol | 4.1.2.52 | WP_072855466.1 | -
2-dehydro-3-deoxy-6-phosphogalactonate aldolase | 2-Dehydro-3-deoxy-D-galactonate 6-phosphate <-> Glyceraldehyde 3-phosphate + Pyruvate | cytosol | 4.1.2.55 | WP_072856187.1 | -
Beta-fructofuranosidase | H2O + Sucrose 6-phosphate -> D-Fructose + D-Glucose 6-phosphate | cytosol | 3.2.1.26 | - | -
Hexokinase (D-fructose:ATP) | ATP + D-Fructose -> ADP + D-Fructose 6-phosphate + H+ | cytosol | 2.7.1.4 | WP_072857743.1 | -
Mannose-6-phosphate isomerase | D-Mannose 6-phosphate <-> D-Fructose 6-phosphate | cytosol | 5.3.1.8 | WP_072858230.1 | -
Xylose isomerase | D-Glucose <-> D-Fructose | cytosol | 5.3.1.5 | WP_072858389.1 | -
Phosphoglucomutase | D-Glucose 1-phosphate <-> D-Glucose 6-phosphate | cytosol | 5.4.2.5 | WP_072856756.1 or WP_084113973.1 | -
Alpha,alpha-trehalose-phosphate synthase (UDP-forming) | D-Glucose 6-phosphate + UDPglucose -> H+ + Alpha,alpha'-Trehalose 6-phosphate + UDP | cytosol | 2.4.1.15 | WP_072856408.1 | -
Trehalose-6-phosphate hydrolase | H2O + Alpha,alpha'-Trehalose 6-phosphate -> D-Glucose 6-phosphate + D-Glucose | cytosol | 3.2.1.93 | WP_072855465.1 or WP_072857985.1 or WP_072858451.1 | -
Trehalose-phosphatase | H2O + Alpha,alpha'-Trehalose 6-phosphate -> Phosphate + Trehalose | cytosol | 3.1.3.12 | WP_072856174.1 or WP_072856407.1 or WP_072856408.1 | -
Maltose trehalose isomerase | Trehalose <-> Maltose | cytosol | 5.4.99.16 | WP_072857746.1 or WP_072858236.1 | -
Formyl-CoA Transferase | Formyl-CoA + Oxalate <-> Formate + Oxalyl-CoA | cytosol | 2.8.3.16 | WP_072856997.1 or WP_072857371.1 | -
Glycerol-2-phosphate phosphatase | Glycerol 2-phosphate + H2O -> Glycerol + Phosphate | cytosol | 3.1.3.19 | WP_072855291.1 or WP_072855444.1 | -
Galactarate dehydratase | D-Galactarate -> 5-Dehydro-4-deoxy-D-glucarate + H2O | cytosol | 4.2.1.42 | WP_072857317.1 | -
5-dehydro-4-deoxyglucarate aldolase | 5-Dehydro-4-deoxy-D-glucarate -> 2-Hydroxy-3-oxopropanoate + Pyruvate | cytosol | 4.1.2.20 | - | -
Hydroxypyruvate isomerase | Hydroxypyruvate <-> 2-Hydroxy-3-oxopropanoate | cytosol | 5.3.1.22 | WP_072856147.1 | -
Tartronate semialdehyde reductase | 2-Hydroxy-3-oxopropanoate + H+ + NADH <-> (R)-Glycerate + NAD+ | cytosol | 1.1.1.60 | WP_072855360.1 or WP_072858203.1 | -
Galactonate dehydratase | D-Galactonate -> 2-Dehydro-3-deoxy-D-galactonate + H2O | cytosol | 4.2.1.6 | WP_072856187.1 | -
2-dehydro-3-deoxygalactonokinase | 2-Dehydro-3-deoxy-D-galactonate + ATP -> 2-Dehydro-3-deoxy-D-galactonate 6-phosphate + ADP + H+ | cytosol | 2.7.1.58 | WP_072856186.1 | -
Aldose-1-epimerase | Beta D-Galactose -> D-Galactose | periplasm | 5.1.3.3 | WP_072857801.1 | -
A-galactosidase (melibiose) | H2O + Melibiose -> D-Galactose + D-Glucose | cytosol | 3.2.1.22 | WP_072856184.1 | -
Galactokinase | ATP + D-Galactose <-> ADP + Alpha-D-Galactose 1-phosphate + H+ | cytosol | 2.7.1.6 | - | -
UDPglucose--hexose-1-phosphate uridylyltransferase | Alpha-D-Galactose 1-phosphate + UDPglucose <-> D-Glucose 1-phosphate + UDPgalactose | cytosol | 2.7.7.12 | - | -
UDPglucose 4-epimerase | UDPglucose <-> UDPgalactose | cytosol | 5.1.3.2 | WP_072855871.1 or WP_072857248.1 or WP_072857988.1 or WP_072858204.1 or WP_072858653.1 | -
Glucuronate isomerase (D-glucuronate) | D-Glucuronate <-> D-Fructuronate | cytosol | 5.3.1.12 | WP_072857310.1 | -
Mannonate oxidoreductase | D-Mannonate + NAD+ <-> D-Fructuronate + H+ + NADH | cytosol | 1.1.1.57 | WP_072857315.1 | -
Glucuronate isomerase (D-galacturonate) | D-Galacturonate <-> D-Tagaturonate | cytosol | 5.3.1.12 | WP_072857310.1 | -
Tagaturonate reductase | D-Altronate + NAD+ <-> H+ + NADH + D-Tagaturonate | cytosol | 1.1.1.58 | - | -
Hexokinase (D-mannose:ATP) | ATP + D-Mannose -> ADP + H+ + D-Mannose 6-phosphate | cytosol | 2.7.1.7 | WP_072855463.1 | -
Phosphomannomutase | D-Mannose 1-phosphate <-> D-Mannose 6-phosphate | cytosol | 5.4.2.8 | WP_072858654.1 | -
Hydroxypyruvate reductase (NADH) | H+ + Hydroxypyruvate + NADH -> (R)-Glycerate + NAD+ | cytosol | 1.1.1.81 | WP_072855318.1 or WP_072856951.1 or WP_072857197.1 or WP_072858153.1 or WP_072858492.1 | -
Hydroxypyruvate reductase (NADPH) | H+ + Hydroxypyruvate + NADPH -> (R)-Glycerate + NADP+ | cytosol | 1.1.1.81 | WP_072855318.1 or WP_072858153.1 or WP_072858492.1 | -
L-idonate 5-dehydrogenase | 5-Dehydro-D-gluconate + H+ + NADH <-> L-Idonate + NAD+ | cytosol | 1.1.1.366 | - | -
Ketoinositol reductase | Myo-Inositol + NADP+ <-> H+ + NADPH + 2-Inosose | cytosol | - | WP_072857448.1 | -
B-galactosidase | H2O + Lactose -> D-Galactose + D-Glucose | cytosol | 3.2.1.23 | WP_072856189.1 | -
Lactaldehyde dehydrogenase | H2O + L-Lactaldehyde + NAD+ -> 2 H+ + L-Lactate + NADH | cytosol | 1.2.1.22 | WP_072857982.1 | -
Lacaldehyde reductase (S-propane-1,2-diol forming) | H+ + L-Lactaldehyde + NADH <-> (S)-Propane-1,2-diol + NAD+ | cytosol | 1.1.1.77 | - | -
2-methylcitrate dehydratase | 2-Methylcitrate -> Cis-2-Methylaconitate + H2O | cytosol | 4.2.1.79 | - | -
2-methylisocitrate dehydratase | Cis-2-Methylaconitate + H2O <-> Methylisocitrate | cytosol | 4.2.1.99 | WP_072856009.1 | -
Maltodextrin glucosidase (maltoheptaose) | H2O + Maltoheptaose -> D-Glucose + Maltohexaose | cytosol | 3.2.1.20 | WP_072857985.1 | -
Maltodextrin glucosidase (maltohexaose) | H2O + Maltohexaose -> D-Glucose + Maltopentaose | cytosol | 3.2.1.20 | WP_072857985.1 | -
Maltodextrin glucosidase (maltopentaose) | H2O + Maltopentaose -> D-Glucose + Maltotetraose | cytosol | 3.2.1.74 | WP_072857985.1 | -
Maltodextrin glucosidase (maltotetraose) | H2O + Maltotetraose -> D-Glucose + Maltotriose | cytosol | - | WP_072857985.1 | -
Maltodextrin glucosidase (maltotriose) | H2O + Maltotriose -> D-Glucose + Maltose | cytosol | 3.2.1.20 | WP_072857985.1 | -
Maltooligosyltrehalose synthase (maltotetraose) | Maltotetraose -> Maltosyltrehalose | cytosol | - | - | -
Maltooligosyltrehalose trehalohydrolase (maltosyltrehalose) | H2O + Maltosyltrehalose -> Maltose + Trehalose | cytosol | - | WP_072858454.1 | -
Maltooligosyltrehalose synthase (maltopentaose) | Maltopentaose -> Maltotriosyltrehalose | cytosol | - | - | -
Maltooligosyltrehalose trehalohydrolase (maltotriosyltrehalose) | H2O + Maltotriosyltrehalose -> Maltotriose + Trehalose | cytosol | - | WP_072858454.1 | -
Maltooligosyltrehalose synthase (maltohexaose) | Maltohexaose -> Maltotetraosyltrehalose | cytosol | - | - | -
Maltooligosyltrehalose trehalohydrolase (maltotetraosyltrehalose) | H2O + Maltotetraosyltrehalose -> Maltotetraose + Trehalose | cytosol | - | WP_072858454.1 | -
Methylmalonyl-CoA mutase | Succinyl-CoA -> (S)-Methylmalonyl-CoA | cytosol | - | WP_072857704.1 | -
Methylmalonyl-CoA epimerase | (R)-Methylmalonyl-CoA <-> (S)-Methylmalonyl-CoA | cytosol | 5.1.99.1 | WP_072855333.1 | -
Methylmalonyl-CoA mutase | Succinyl-CoA -> (R)-Methylmalonyl-CoA | cytosol | 5.4.99.2 | WP_072857704.1 | -
D-mannonate hydrolyase | D-Mannonate -> 2-Dehydro-3-deoxy-D-gluconate + H2O | cytosol | 4.2.1.8 | WP_072857316.1 | -
Maltooligosyltrehalose synthase (maltoheptaose) | Maltoheptaose -> Maltopentaosyltrehalose | cytosol | - | - | -
Maltooligosyltrehalose trehalohydrolase (maltopentaosyltrehalose) | H2O + Maltopentaosyltrehalose -> Maltopentaose + Trehalose | cytosol | - | WP_072858454.1 | -
Phosphoglycolate phosphatase | 2-Phosphoglycolate + H2O -> Glycolate + Phosphate | cytosol | 3.1.3.18 | WP_072855592.1 or WP_072856268.1 or WP_072857778.1 | -
Glycolate oxidase | Glycolate + Ubiquinone-8 -> Glyoxylate + Ubiquinol-8 | cytosol | - | (WP_072857969.1 and WP_072857970.1) or (WP_072857968.1 and WP_072857969.1 and WP_072857970.1) | -
Glycolate oxidase | Glycolate + Menaquinone 8 -> Glyoxylate + Menaquinol 8 | cytosol | - | (WP_072857969.1 and WP_072857970.1) or (WP_072857968.1 and WP_072857969.1 and WP_072857970.1) | -
Glycolate oxidase | 2-Demethylmenaquinone 8 + Glycolate -> 2-Demethylmenaquinol 8 + Glyoxylate | cytosol | - | (WP_072857969.1 and WP_072857970.1) or (WP_072857968.1 and WP_072857969.1 and WP_072857970.1) | -
Phosphopentomutase 2 (deoxyribose) | 2-Deoxy-D-ribose 1-phosphate <-> 2-Deoxy-D-ribose 5-phosphate | cytosol | 5.4.2.7 | WP_072857492.1 | -
Deoxyribose-phosphate aldolase | 2-Deoxy-D-ribose 5-phosphate -> Acetaldehyde + Glyceraldehyde 3-phosphate | cytosol | 4.1.2.4 | WP_072857983.1 | -
Aldehyde dehydrogenase (acetaldehyde, NAD) | Acetaldehyde + H2O + NAD+ -> Acetate + 2 H+ + NADH | cytosol | 1.2.1.5 | WP_072855268.1 or WP_072857982.1 | -
Aldehyde dehydrogenase (acetaldehyde, NADP) | Acetaldehyde + H2O + NADP+ -> Acetate + 2 H+ + NADPH | cytosol | 1.2.1.5 | WP_072857982.1 | -
Sucrose hydrolyzing enzyme | H2O + Sucrose -> D-Fructose + D-Glucose | cytosol | 3.2.1.48 | WP_072857985.1 | -
Uridine hydrolase | H2O + Uridine -> D-Ribose + Uracil | cytosol | 3.2.2.3 | WP_072855661.1 | -
Xylose isomerase | D-Xylose <-> D-Xylulose | cytosol | 5.3.1.5 | WP_072858389.1 | -
Xylulokinase | ATP + D-Xylulose -> ADP + H+ + D-Xylulose 5-phosphate | cytosol | 2.7.1.17 | WP_072856042.1 | -
Gamma-glutamyl-gamma aminobutyric acid dehydrogenase | Gamma-glutamyl-gamma-butyraldehyde + H2O + NADP+ <-> Gamma-glutamyl-gamma aminobutyric acid + 2 H+ + NADPH | cytosol | 1.2.1.- | - | -
Gamma-glutamyl-gamma-aminobutyric acid hydrolase | Gamma-glutamyl-gamma aminobutyric acid + H2O -> 4-Aminobutanoate + L-Glutamate | cytosol | 3.5.1.94 | WP_072857569.1 | -
Gamma glutamyl putrescine synthase | ATP + L-Glutamate + Putrescine -> ADP + Gamma-glutamyl-putrescine + H+ + Phosphate | cytosol | 6.3.1.11 | WP_072856889.1 | -
Gamma glutamyl putrescine oxidase | Gamma-glutamyl-putrescine + H2O + O2 -> Gamma-glutamyl-gamma-butyraldehyde + Hydrogen peroxide + Ammonium | cytosol | - | WP_072856888.1 | -

Genes: WP_072855318.1, WP_072858492.1, WP_072857367.1, WP_072858850.1, WP_072856583.1, WP_072858246.1, WP_072858242.1, WP_072857782.1, WP_072855268.1, WP_072857982.1, WP_072857317.1, WP_072857041.1, WP_072855557.1, WP_072855717.1, WP_072855797.1, WP_072857816.1, WP_072858375.1, WP_072855661.1, WP_072856186.1, WP_072857308.1, WP_072856187.1, WP_072855466.1, WP_072857983.1, WP_072856997.1, WP_072857371.1, WP_072855291.1, WP_072855444.1, WP_072857043.1, WP_072857801.1, WP_072856184.1, WP_072857569.1, WP_072856888.1, WP_072856889.1, WP_072857969.1, WP_072857970.1, WP_072857968.1, WP_072856420.1, WP_084114150.1, WP_072857310.1, WP_072855463.1, WP_072857743.1, WP_072856147.1, WP_072856951.1, WP_072857197.1, WP_072858153.1, WP_072857448.1, WP_072856189.1, WP_072858230.1, WP_072857315.1, WP_072856009.1, WP_072857985.1, WP_072855333.1, WP_072857704.1, WP_072857316.1, WP_072858454.1, WP_072857746.1, WP_072858236.1, WP_072857945.1, WP_072855592.1, WP_072856268.1, WP_072857778.1, WP_072856756.1, WP_084113973.1, WP_072858654.1, WP_072856445.1, WP_072857492.1, WP_072856835.1, WP_072855465.1, WP_072858451.1, WP_072856174.1, WP_072856407.1, WP_072856408.1, WP_072855360.1, WP_072858203.1, WP_072855871.1, WP_072857248.1, WP_072857988.1, WP_072858204.1, WP_072858653.1, WP_072858389.1, WP_072856042.1